Organism: Zoogloea dura. Proteins placed by automatic annotation (unreviewed entries).

Sub-pathway: 3,4-dihydroxybenzoate from 3-dehydroquinate
Step 2 of 2: 3-dehydroshikimate dehydratase (EC 4.2.1.118). Genes: HHL15_13115 (A0A848G5T8)
  3-dehydroshikimate = 3,4-dihydroxybenzoate + H2O [RHEA:24848]

Pathway: 3,4-dihydroxybenzoate biosynthesis (aromatic compound metabolism) in Zoogloea dura.
